Protein biosynthesis > translation elongation > eEF5 poly-P/G elongation factor activity > regulatory eEF5 hypusination > deoxyhypusine synthase
Lupinus albus, MapMan bin assignment (PLAZA 5.0)

Identifier: 17.5.3.2.1
Parent bin: Protein biosynthesis > translation elongation > eEF5 poly-P/G elongation factor activity > regulatory eEF5 hypusination

Genes assigned to this bin (1):
- Lalb_Chr24g0393931
